# Clade-specific metabolism > Brassicaceae > glucosinolate degradation > nitrilase

Organism: Cucumis sativus L.
Source: MapMan bin assignment (PLAZA 5.0)

Genes assigned to this bin (1):
- CsaV3_1G015110

Identifier: 30.1.2.5
Parent bin: Clade-specific metabolism > Brassicaceae > glucosinolate degradation
